Organism: Mesorhizobium tianshanense. Proteins placed by automatic annotation (unreviewed entries).

Member: glucose-1-phosphate adenylyltransferase (EC 2.7.7.27). Genes: glgC (IQ26_03433, A0A562NRH7)
  alpha-D-glucose 1-phosphate + ATP + H(+) = ADP-alpha-D-glucose + diphosphate [RHEA:12120]
Member: starch synthase (EC 2.4.1.21). Genes: glgA (IQ26_03432, A0A562NRE8)
  [(1->4)-alpha-D-glucosyl](n) + ADP-alpha-D-glucose = [(1->4)-alpha-D-glucosyl](n+1) + ADP + H(+) [RHEA:18189]
Other members. Genes: glgB (IQ26_03434, A0A562NSV4)

Pathway: glycogen biosynthesis (glycan biosynthesis) in Mesorhizobium tianshanense.
